Pathway: Streptomycin biosynthesis - Caldibacillus thermoamylovorans
KEGG pathway bthv00521
Organism: Caldibacillus thermoamylovorans (Prokaryotes > Bacteria > Bacilli > Caldibacillus)
The steps and any description are KEGG's general ones. This genome's genes are matched to them by orthology.
Class: Metabolism > Biosynthesis of other secondary metabolites

Streptomycin is an aminocyclitol-aminoglycoside antibiotic produced by Streptomyces griseus. Streptomycin consists of aminocyclitol (streptidine), 6-deoxyhexose (streptose), and N-methyl-L-glucosamine moieties, which are formed by independent biosynthetic pathways. All of the moieties are derived from D-glucose. The streptidine moiety is synthesized via myo-inositol, which is then oxidized at C-1 and transaminated to give scyllo-inosamine. After phosphorylation, the compound is transamidinated by arginine. The same procedure is repeated at the C-3 position. The streptose moiety is made from D-glucose via a dTDP-glucose pathway. The exact biosynthetic route for the N-methyl-L-glucosamine moiety is unknown, though the biosynthetic gene cluster have been proposed.

dTDP-L-Rha biosynthesis, Glc-1P => dTDP-L-Rha (module M00793, complete in this genome)
1) D-Glucose 1-phosphate => dTDP-glucose. dTTP + D-Glucose 1-phosphate <=> Diphosphate + dTDP-glucose (R02328, EC 2.7.7.24). Catalysed by glucose-1-phosphate thymidylyltransferase: rfbA (CQJ30_17825).
2) dTDP-glucose => dTDP-4-oxo-6-deoxy-D-glucose. dTDP-glucose <=> dTDP-4-oxo-6-deoxy-D-glucose + H2O (R06513, EC 4.2.1.46). Catalysed by dTDP-glucose 4,6-dehydratase: rfbB (CQJ30_17835).
3) dTDP-4-oxo-6-deoxy-D-glucose <=> dTDP-4-dehydro-beta-L-rhamnose (R06514, EC 5.1.3.13). Catalysed by dTDP-4-dehydrorhamnose 3,5-epimerase: rfbC (CQJ30_17830).
4) dTDP-4-dehydro-beta-L-rhamnose => dTDP-L-rhamnose. dTDP-L-rhamnose + NADP+ <=> dTDP-4-dehydro-beta-L-rhamnose + NADPH + H+ (R02777, EC 1.1.1.133). Catalysed by dTDP-4-dehydrorhamnose reductase: rfbD (CQJ30_17840), CQJ30_06740.

Further reactions
D-Glucose 1-phosphate <=> D-Glucose 6-phosphate (R08639, EC 5.4.2.2). Catalysed by phosphoglucomutase: CQJ30_03005.
1D-myo-Inositol 3-phosphate => myo-Inositol. 1D-myo-Inositol 3-phosphate + H2O <=> myo-Inositol + Orthophosphate (R01187, EC 3.1.3.25). Catalysed by myo-inositol-1(or 4)-monophosphatase: CQJ30_07585.
D-Glucose => D-Glucose 6-phosphate. ATP + D-Glucose <=> ADP + D-Glucose 6-phosphate (R00299, EC 2.7.1.2). Catalysed by glucokinase: CQJ30_12210.

Modules complete in this genome
dTDP-L-Rha biosynthesis, Glc-1P => dTDP-L-Rha (M00793)
